Biotin biosynthesis II

Organism: Arabidopsis lyrata
Source: Plant Reactome R-ALY-1119610; GO: biotin biosynthetic process (GO:0009102)

Inferred computationally, by protein orthology, from the curated rice pathway; names of forms and residue numbers follow that pathway's proteins.

Part of: Cofactor biosyntheses

Steps in order:

1. 8-amino-7-oxononanoate synthase
Equation: pimeloyl-CoA + L-Ala → 7-keto-8-aminopelargonate + CO2 + CoA-SH
Takes place in: cytosol
Catalysed by: 8-amino-7-oxononanoate synthase, 8-amino-7-oxononanoate synthase activity (EC 2.3.1.47)
Where:
  L-Ala = L-alanine zwitterion
  7-keto-8-aminopelargonate = 8-amino-7-oxononanoic acid
  CoA-SH = coenzyme A(4-)
  8-amino-7-oxononanoate synthase = any of LOC9305108, Homologues of Threonine aldolase, Homologues of serine palmitoyltransferase 2 (LOC_OS11G31640.1)
  Homologues of Threonine aldolase = any of LOC9320516, LOC9325771
  Homologues of serine palmitoyltransferase 2 (LOC_OS11G31640.1) = any of LOC9313700, LOC9308135, fgenesh2_kg.5__1225__AT3G48790.1
Next: step 2

2. adenosylmethionine--8-amino-7-oxononanoate aminotransferase
Equation: 7-keto-8-aminopelargonate + AdoMet → S-adenosyl-4-methylthio-2-oxobutanoate + 7,8-diaminopelargonate
Takes place in: cytosol
Catalysed by: adenosylmethionine--8-amino-7-oxononanoate transaminase, S-adenosyl-L-methionine:8-amino-7-oxononanoate transaminase activity (EC 2.6.1.62)
Where:
  AdoMet = S-adenosyl-L-methionine zwitterion
  S-adenosyl-4-methylthio-2-oxobutanoate = S-adenosyl-4-methylthio-2-oxobutanoic acid
  7,8-diaminopelargonate = 7,8-diaminononanoic acid
  adenosylmethionine--8-amino-7-oxononanoate transaminase = any of LOC9321553, Homologues of aminotransferase (LOC_OS05G39770.1), LOC9299496, LOC9302294
  Homologues of aminotransferase (LOC_OS05G39770.1) = any of LOC9315810, LOC9318653

3. biotin synthase
Equation: a sulfurated sulfur donor + a sulfur donor + dethiobiotin → an unsulfurated sulfur acceptor + 9-mercaptodethiobiotin
Takes place in: cytosol
Catalysed by: Homologues of biotin synthase (LOC_OS08G42730.1), biotin synthase activity (EC 2.8.1.6)
Where:
  Homologues of biotin synthase (LOC_OS08G42730.1) = any of LOC9317964, LOC9321562, Al_scaffold_0004_2992
Next: step 4

4. biotin synthase
Equation: 9-mercaptodethiobiotin → Btn
Takes place in: cytosol
Catalysed by: Homologues of biotin synthase (LOC_OS08G42730.1), biotin synthase activity (EC 2.8.1.6)
Where:
  Btn = biotin

Participating genes (14): Al_scaffold_0004_2992, LOC9299496, LOC9302294, LOC9305108, LOC9308135, LOC9313700, LOC9315810, LOC9317964, LOC9318653, LOC9320516, LOC9321553, LOC9321562, LOC9325771, fgenesh2_kg.5__1225__AT3G48790.1